glucosinolate biosynthesis from homomethionine

Organism: Zea mays HP301
Source: MaizeGDB_E2P2_HP301 E2P2 pathway table (computationally predicted pathway/genome database)

Steps:
1. L-homomethionine + 2 dioxygen + 2 reduced [NADPH-hemoprotein reductase] => (E)-4-(methylthio)-butanaldoxime + CO2 + 3 H2O + 2 oxidized [NADPH-hemoprotein reductase] (EC 1.14.14; RXN-2206)
   no enzyme is linked to this step in the database
2. (E)-4-(methylthio)-butanaldoxime + dioxygen + a reduced [NADPH-hemoprotein reductase] => 1-aci-nitro-4-(methylsulfanyl)butane + H2O + an oxidized [NADPH-hemoprotein reductase] (RXN-11414)
   no enzyme is linked to this step in the database
3. 1-aci-nitro-4-(methylsulfanyl)butane + glutathione => (E)-1-(glutathion-S-yl)-N-hydroxy-ω-(methylsulfanyl)butan-1-imine + H2O (RXN-11422; spontaneous)
4. (E)-1-(glutathion-S-yl)-N-hydroxy-ω-(methylsulfanyl)butan-1-imine + H2O => (E)-1-(L-cysteinylglycin-S-yl)-N-hydroxy-ω-(methylsulfanyl)butan-1-imine + L-glutamate (EC 3.4.19.16; RXN-11430)
   enzyme: glucosinolate gamma-glutamyl hydrolase, encoded by Zm00027ab053740, Zm00027ab100490, Zm00027ab210510, Zm00027ab221130
5. (E)-1-(L-cysteinylglycin-S-yl)-N-hydroxy-ω-(methylsulfanyl)butan-1-imine + H2O => 4-(methylthio)butyl-thiohydroximate + L-seryl-glycine (EC 4.4.1; RXN-11438)
   no enzyme is linked to this step in the database
6. UDP-α-D-glucose + 4-(methylthio)butyl-thiohydroximate => H+ + 3-(methylthio)propyl-desulfoglucosinolate + UDP (EC 2.4.1.195; RXN-2208)
   no enzyme is linked to this step in the database
7. 3-(methylthio)propyl-desulfoglucosinolate + 3'-phosphoadenylyl-sulfate => adenosine 3',5'-bisphosphate + H+ + glucoiberverin (EC 2.8.2; RXN-2209)
   enzyme: enzyme, encoded by Zm00027ab053520
8. glucoiberverin + dioxygen + NADPH + H+ => glucoiberin + NADP+ + H2O (EC 1.14.13.237; RXN-2221)
   enzyme: aliphatic glucosinolate S-oxygenase, encoded by Zm00027ab000460, Zm00027ab023000, Zm00027ab023410, Zm00027ab023480, Zm00027ab303670
9. glucoiberin + dioxygen + H2O => 3-hydroxypropyl-glucosinolate + methanesulfonate + H+ (EC 1.14.11; RXN-2223)
   no enzyme is linked to this step in the database
10. 3-hydroxypropyl-glucosinolate + sinapoyl-CoA => 3-sinapoyloxypropylglucosinolate + coenzyme A (RXN-11445)
   no enzyme is linked to this step in the database
11. 3-hydroxypropyl-glucosinolate + benzoyl-CoA => glucomalcommin + coenzyme A (RXN-2224)
   no enzyme is linked to this step in the database
   follows step 9
12. glucoiberin + dioxygen => H+ + sinigrin + methanesulfonate (EC 1.14.11; RXN-2222)
   no enzyme is linked to this step in the database
   follows step 8

Genes (10): Zm00027ab053740, Zm00027ab100490, Zm00027ab210510, Zm00027ab221130, Zm00027ab053520, Zm00027ab000460, Zm00027ab023000, Zm00027ab023410, Zm00027ab023480, Zm00027ab303670

Identifier: PWY-1187
Pathway class: Glucosinolate Biosynthesis
Linked pathways: L-homomethionine -> L-homomethionine biosynthesis
Evidence in the reference record: experimental
References: PMID 12049923, 11402209, 19483696, 20303821, 12970475

Summary (from the reference record of this pathway):
Glucosinolates are nitrogen and sulfur containing secondary metabolites found mainly in the order Capparales, which includes crop plants such as oilseed rape, and the model plant Arabidopsis of the Brassicaceae family. Glucosinolates play an important role in plant defense. They also give the typical sharp taste and odor to many members of the Brassicaceae family such as mustard. Glucosinolates are derived from amino acids including methionine, phenylalanine and tyrosine, or tryptophan and are grouped into aliphatic, aromatic, and indolic glucosinolates, respectively. Most of our knowledge on glucosinolate metabolism came from studies in Arabidopsis. Arabidopsis accumulates over 30 different glucosinolates, of which the majority are aliphatic glucosinolates derived from chain elongated methionine (range from homomethionine to hexahomomethionine). The profile of these glucosinolates varies a lot among Arabidopsis ecotypes, a result of allelic variation of the genes involved in glucosinolate biosynthesis. The depicted pathway only illustrates one example of methionine-derived glucosinolates, specifically homomethione-derived (example here is a C3 glucosinolate; C3 referring to the number of methylene groups in the side chain). It should be noted that chain-elongated methiones are converted to their corresponding glucosinolates in a similar fashion. The conversion of aldoxime to thiohydroximate in glucosinolate biosynthesis involves the incorporation of reduced sulfur. Cysteine was previously suggested to be the sulfur-donor. Recent evidence indicates, however, glutathione is more likely to be the sulfur-donating molecule [PMID 19483696].
